MapMan bin: Protein biosynthesis > ribosome biogenesis > rRNA biosynthesis > post-transcriptional rRNA modification > methylation > C/D small nucleolar ribonucleoprotein (snoRNP) rRNA methylation complex > snoRNP scaffold component Nop58
Species: Zostera marina
Database: MapMan bin assignment (PLAZA 5.0)
Identifier: 17.1.1.2.1.5.3
Parent bin: Protein biosynthesis > ribosome biogenesis > rRNA biosynthesis > post-transcriptional rRNA modification > methylation > C/D small nucleolar ribonucleoprotein (snoRNP) rRNA methylation complex

Genes assigned to this bin (2):
- Zosma154g00050
- Zosma154g00060
